Glutathione metabolism in Hafnia alvei FB1

Class: Sulfur metabolism. Proteins placed by automatic annotation (unreviewed entries).

Member: glutathione gamma-glutamate hydrolase (EC 3.4.19.13); gamma-glutamyltransferase (EC 2.3.2.2). Genes: AT03_15700 (A0A097R4N0)
  an S-substituted glutathione + H2O = an S-substituted L-cysteinylglycine + L-glutamate [RHEA:59468]
  glutathione + H2O = L-cysteinylglycine + L-glutamate [RHEA:28807]
  an N-terminal (5-L-glutamyl)-[peptide] + an alpha-amino acid = 5-L-glutamyl amino acid + an N-terminal L-alpha-aminoacyl-[peptide] [RHEA:23904]
